Mitophagy - animal - Neophocaena asiaeorientalis asiaeorientalis (Yangtze finless porpoise)
KEGG pathway nasi04137
Organism: Neophocaena asiaeorientalis asiaeorientalis (Yangtze finless porpoise) (Eukaryotes > Animals > Mammals > Artiodactyla)
Genes are placed on KEGG's reference pathway by orthology. The organism may not use every step.
Class: Cellular Processes > Transport and catabolism

[Interactions and regulation (reference wiring, genes placed by orthology)]
  AMFR activates the complex of UBA52 group (UBA52, RPS27A, UBB, UBC, 112392958 [RP-S27Ae], 112394096 [RP-S27Ae]) + MFN1 group (MFN1, MFN2, RHOT1, RHOT2, FKBP8, TOMM70) by ubiquitination.
  SMURF1/SMURF2 activates the complex of UBA52 group + MFN1 group by ubiquitination.
  TRAF2 activates the complex of UBA52 group + MFN1 group by ubiquitination.
  AMBRA1 activates PINK1 and HUWE1.
  PINK1 activates BCL2L1 by phosphorylation.
  BCL2L1 inhibits PGAM5.
  PGAM5 inhibits FUNDC1/112392901 [FUNDC1] by dephosphorylation.
  FUNDC1/112392901 [FUNDC1] binds GABARAP group (GABARAP, GABARAPL1, GABARAPL2, MAP1LC3B, MAP1LC3C, MAP1LC3A).
  HUWE1 activates the complex of UBA52 group + MFN1 group by ubiquitination.
  The complex of PINK1 + TOMM40L/TOMM40 + TOMM70 + TOMM20L/TOMM20 + TOMM7 activates SIAH1, ARIH1 and BECN2/BECN1.
  The complex of PINK1 + TOMM40L/TOMM40 + TOMM70 + TOMM20L/TOMM20 + TOMM7 activates PRKN by phosphorylation.
  ARIH1 activates the complex of UBA52 group + MFN1 group by ubiquitination.
  SIAH1 activates the complex of UBA52 group + MFN1 group by ubiquitination.
  PRKN activates the complex of UBA52 group + MFN1 group by ubiquitination.
  PRKN inhibits MFN2.
  MFN2 binds OPA1.
  MUL1 activates the complex of UBA52 group + MFN1 group by ubiquitination.
  TBK1 activates SQSTM1, CALCOCO2 and OPTN by phosphorylation.
  CALCOCO2 binds GABARAP group.
  SQSTM1 binds GABARAP group.
  OPTN binds GABARAP group.
  USP8 activates PRKN.
  USP15 inhibits MFN1 group.
  MFN1 group binds TAX1BP1, SQSTM1, CALCOCO2, OPTN and NBR1.
  TAX1BP1 binds GABARAP group.
  NBR1 binds GABARAP group.
  USP30 inhibits MFN1 group.
  CSNK2A1/CSNK2A2/CSNK2B inhibits FUNDC1/112392901 [FUNDC1] by phosphorylation.
  SRC inhibits FUNDC1/112392901 [FUNDC1] by phosphorylation.
  ULK1 activates FUNDC1/112392901 [FUNDC1], BNIP3 and BNIP3L by phosphorylation.
  BNIP3L binds GABARAP group.
  BNIP3 binds GABARAP group.
  EIF2AK3 phosphorylates EIF2S1.
  EIF2S1 activates ATF4.
  ATF4 induces expression of PRKN.
  HRAS group (HRAS, KRAS, NRAS, MRAS, RRAS, RRAS2, 112404921 [RRAS2]) indirectly activates HIF1A.
  HIF1A induces expression of BNIP3 and BNIP3L.
  MAPK8/MAPK10/MAPK9 activates JUN by phosphorylation.
  E2F1 induces expression of BNIP3.
  RELA represses expression of BNIP3.
  BCL2L13 binds GABARAP group.
  FKBP8 binds GABARAP group.
  MUL1 binds GABARAP group.
  SAMM50 binds GABARAP group.
  PHB2 binds GABARAP group.
  NLRX1 binds GABARAP group.
  MTX2/MTX1/MTX3 binds GABARAP group.
  FOXO3 activates CITED2.
  CITED2 represses expression of BNIP3L.
  SP1 induces expression of BNIP3L.
  TP53 induces expression of BNIP3L.
  112399208 [RABGEF1] activates RAB5A group (RAB5A, RAB5B, RAB5C, 112393778 [RAB5B]).
  The complex of MON1B/MON1A + CCZ1 activates RAB7A/RAB7B.
  PRKN indirectly activates MITF, TFEB and TFE3.
  FIS1 activates TBC1D15/TBC1D17.
  TBC1D15/TBC1D17 activates RAB7A/RAB7B.

[Genes]
  HRAS (112402519): GTPase HRas isoform X1 [K02833]
  UBA52 (112414674): ubiquitin-60S ribosomal protein L40 [K02927]
  112392958: ubiquitin-40S ribosomal protein S27a-like [K02977]
  112394096: ubiquitin-like [K02977]
  RPS27A (112404866): ubiquitin-40S ribosomal protein S27a [K02977]
  CSNK2A1 (112398418): casein kinase II subunit alpha [K03097; EC 2.7.11.1]
  CSNK2A2 (112401264): casein kinase II subunit alpha' [K03097; EC 2.7.11.1]
  CSNK2B (112395454): casein kinase II subunit beta [K03115]
  TRAF2 (112411269): TNF receptor-associated factor 2 [K03173; EC 2.3.2.27]
  EIF2S1 (112401166): eukaryotic translation initiation factor 2 subunit 1 [K03237]
  ATF4 (112394733): cyclic AMP-dependent transcription factor ATF-4 [K04374]
  MAPK8 (112395723): mitogen-activated protein kinase 8 isoform X1 [K04440; EC 2.7.11.24]
  MAPK10 (112412478): mitogen-activated protein kinase 10 isoform X1 [K04440; EC 2.7.11.24]
  MAPK9 (112413113): mitogen-activated protein kinase 9 isoform X1 [K04440; EC 2.7.11.24]
  JUN (112407080): LOW QUALITY PROTEIN: transcription factor AP-1 [K04448]
  TP53 (112401891): cellular tumor antigen p53 [K04451]
  SIAH1 (112401295): E3 ubiquitin-protein ligase SIAH1 [K04506; EC 2.3.2.27]
  PRKN (112401646): E3 ubiquitin-protein ligase parkin [K04556; EC 2.3.2.31]
  BCL2L1 (112398447): bcl-2-like protein 1 isoform X1 [K04570]
  SMURF1 (112399870): E3 ubiquitin ligase SMURF1/2 [K04678; EC 2.3.2.26]
  SMURF2 (112410206): E3 ubiquitin ligase SMURF1/2 [K04678; EC 2.3.2.26]
  SP1 (112394040): transcription factor Sp1 [K04684]
  RELA (112402272): transcription factor p65 [K04735]
  TBK1 (112394248): serine/threonine-protein kinase TBK1 [K05410; EC 2.7.11.10]
  PINK1 (112402762): serine/threonine-protein kinase PINK1, mitochondrial isoform X1 [K05688; EC 2.7.11.1]
  SRC (112398489): proto-oncogene tyrosine-protein kinase Src [K05704; EC 2.7.10.2]
  MFN2 (112402683): mitofusin-2 [K06030; EC 3.6.5.-]
  SAMM50 (112394675): outer membrane protein insertion porin family [K07277]
  KRAS (112391643): GTPase KRas isoform X1 [K07827]
  NRAS (112413065): GTPase NRas [K07828]
  RRAS (112415390): ras-related protein R-Ras [K07829]
  112404921: LOW QUALITY PROTEIN: ras-related protein R-Ras2-like [K07830]
  RRAS2 (112407609): ras-related protein R-Ras2 [K07830]
  MRAS (112403338): ras-related protein M-Ras [K07831]
  RHOT1 (112392964): mitochondrial Rho GTPase 1 [K07870; EC 3.6.5.-]
  RHOT2 (112409512): mitochondrial Rho GTPase 2 [K07871; EC 3.6.5.-]
  RAB5A (112397778): ras-related protein Rab-5A isoform X1 [K07887]
  112393778: ras-related protein Rab-5B-like [K07888]
  RAB5B (112394154): ras-related protein Rab-5B [K07888]
  RAB5C (112398251): ras-related protein Rab-5C [K07889]
  RAB7A (112411970): ras-related protein Rab-7a [K07897; EC 3.6.5.2]
  RAB7B (112403526): Ras-related protein Rab-7B [K07898]
  HIF1A (112401826): hypoxia-inducible factor 1-alpha [K08268]
  BECN2 (112396689): beclin-2 [K08334]
  BECN1 (112399407): beclin-1 isoform X1 [K08334]
  GABARAP (112390420): gamma-aminobutyric acid receptor-associated protein [K08341]
  GABARAPL1 (112391837): gamma-aminobutyric acid receptor-associated protein-like 1 [K08341]
  GABARAPL2 (112393424): gamma-aminobutyric acid receptor-associated protein-like 2 isoform X1 [K08341]
  UBB (112405068): polyubiquitin-B [K08770]
  UBC (112408840): polyubiquitin-C [K08770]
  EIF2AK3 (112398926): eukaryotic translation initiation factor 2-alpha kinase 3 isoform X1 [K08860; EC 2.7.11.1]
  TFE3 (112416015): transcription factor E3 isoform X1 [K09105]
  FOXO3 (112406578): forkhead box protein O3 [K09408]
  MITF (112400997): microphthalmia-associated transcription factor isoform X1 [K09455]
  FKBP8 (112414671): FK506-binding protein 8 [K09574; EC 5.2.1.8]
  MAP1LC3B (112393358): microtubule-associated protein 1 light chain [K10435]
  MAP1LC3C (112396679): microtubule-associated protein 1 light chain [K10435]
  MAP1LC3A (112398599): microtubule-associated protein 1 light chain [K10435]
  HUWE1 (112408417): E3 ubiquitin-protein ligase HUWE1 [K10592; EC 2.3.2.26]
  AMFR (112403767): E3 ubiquitin-protein ligase AMFR [K10636; EC 2.3.2.36]
  TOMM40L (112408053): mitochondrial import receptor subunit TOM40 [K11518]
  TOMM40 (112415585): mitochondrial import receptor subunit TOM40 [K11518]
  USP8 (112411022): ubiquitin carboxyl-terminal hydrolase 8 [K11839; EC 3.4.19.12]
  USP30 (112397332): ubiquitin carboxyl-terminal hydrolase 30 [K11851; EC 3.4.19.12]
  ARIH1 (112410905): ariadne-1 [K11968; EC 2.3.2.31]
  NLRX1 (112403939): NLR family member X1 [K12653]
  VCP (112411739): transitional endoplasmic reticulum ATPase [K13525]
  SQSTM1 (112412921): sequestosome-1 isoform X1 [K14381]
  BNIP3 (112411300): BCL2/adenovirus E1B 19 kDa protein-interacting protein 3 [K15464]
  BNIP3L (112414998): BCL2/adenovirus E1B 19 kDa protein-interacting protein 3-like [K15465]
  BCL2L13 (112391876): Bcl-2-like protein 13 [K15485]
  TFEB (112413852): LOW QUALITY PROTEIN: transcription factor EB [K15590]
  PGAM5 (112396227): serine/threonine-protein phosphatase PGAM5 [K15637; EC 3.1.3.16]
  MUL1 (112402759): E3 ubiquitin-protein ligase MUL1 [K15688; EC 2.3.2.27]
  OPA1 (112404267): optic atrophy protein 1 [K17079; EC 3.6.5.5]
  PHB2 (112391726): prohibitin-2 [K17081]
  E2F1 (112398484): transcription factor E2F1 [K17454]
  TOMM70 (112409240): mitochondrial import receptor subunit TOM70 [K17768]
  TOMM20L (112390526): mitochondrial import receptor subunit TOM20 [K17770]
  TOMM20 (112410757): mitochondrial import receptor subunit TOM20 [K17770]
  TOMM7 (112395360): mitochondrial import receptor subunit TOM7 [K17771]
  MTX2 (112391524): metaxin [K17776]
  MTX1 (112401740): metaxin [K17776]
  MTX3 (112406754): metaxin [K17776]
  ATG9B (112405898): autophagy-related protein 9 [K17907]
  ATG9A (112411878): autophagy-related protein 9 [K17907]
  FIS1 (112399999): mitochondrial fission 1 protein [K17969]
  AMBRA1 (112402536): activating molecule in BECN1-regulated autophagy protein 1 isoform X1 [K17985]
  FUNDC1 (112392472): FUN14 domain-containing protein 1 [K17986]
  112392901: FUN14 domain-containing protein 1 [K17986]
  NBR1 (112397987): next to BRCA1 gene 1 protein [K17987]
  TBC1D17 (112415580): TBC1 domain family member 17 [K19945]
  OPTN (112413569): optineurin [K19946]
  112399208: Rab5 GDP/GTP exchange factor [K20131]
  TBC1D15 (112394142): TBC1 domain family member 15 [K20168]
  MON1B (112393377): vacuolar fusion protein MON1 [K20195]
  MON1A (112394960): vacuolar fusion protein MON1 [K20195]
  USP15 (112394020): ubiquitin carboxyl-terminal hydrolase 15 [K21343; EC 3.4.19.12]
  TAX1BP1 (112406321): Tax1-binding protein 1 [K21347]
  CALCOCO2 (112398435): calcium-binding and coiled-coil domain-containing protein 2 [K21348]
  MFN1 (112406355): mitofusin-1 [K21356; EC 3.6.5.-]
  ULK1 (112396223): serine/threonine-protein kinase ULK1 isoform X1 [K21357; EC 2.7.11.1]
  CITED2 (112395947): Cbp/p300-interacting transactivator 2 [K21361]
  CCZ1 (112399952): vacuolar fusion protein CCZ1, animal type [K27045]
